Heme A biosynthesis in Rhizomicrobium palustre

Class: Porphyrin-containing compound metabolism. Proteins placed by automatic annotation (unreviewed entries).

Sub-pathway: heme A from heme O
Step 1 of 1: heme a synthase (EC 1.17.99.9). Genes: ctaA (FHS83_003190, A0A846N3T2)
  Fe(II)-heme o + 2 A + H2O = Fe(II)-heme a + 2 AH2 [RHEA:63388]
